Complex: Predicted complex C21orf91-RPSA-ZNF335
Organism: Homo sapiens
Complex Portal accession: CPX-15977

Components:
- RPSA (Small ribosomal subunit protein uS2, UniProt P08865)
- ZNF335 (Zinc finger protein 335, UniProt Q9H4Z2)
- C21orf91 (Protein EURL homolog, UniProt Q9NYK6)

hu.MAP: huMAP3_06350.1
Evidence: machine learning method evidence used in automatic assertion (ECO:0008004)